Organism: Prevotella bivia DSM 20514
Category: Metabolite Pathway / Metabolic
Propagated by homology from SMP0000797

Summary:
Taurine enters into the cytoplasm through a taurine ATP-binding cassette (ABC) transporters. Once inside, the enzyme taurine dioxygenase encourages the interaction between taurine, oxoglutaric acid and oxygen resulting in the release of succinic acid, sulfite, aminoacetaldehyde, and carbon dioxide.

Proteins:
ATP synthase subunit b

Genes in the diagram:
atpF, PrebiDRAFT_0961, kdpA, PrebiDRAFT_0545

Compounds and other labels in the diagram:
Adenosine diphosphate; Adenosine triphosphate; Aminoacetaldehyde; Carbon dioxide; Hydrogen Ion; Oxoglutaric acid; Oxygen; Peptide; Phosphate; Protein; Succinic acid; Sulfite; Taurine; Water

Pathway: Taurine Metabolism (SMP0381424)